A KEGG organism pathway
Organism: Streptococcus parapneumoniae (Prokaryotes > Bacteria > Bacilli > Streptococcus)
The steps and any description are KEGG's general ones. This genome's genes are matched to them by orthology.
Only part of this genome's gene assignments is listed here.

## Reaction sequence 1
1. Acetyl-[acyl-carrier protein] + Malonyl-[acyl-carrier protein] => Acetoacetyl-[acp]. Acetyl-[acyl-carrier protein] + Malonyl-[acyl-carrier protein] <=> Acetoacetyl-[acp] + CO2 + Acyl-carrier protein (R04355, EC 2.3.1.179). Catalysed by 3-oxoacyl-[acyl-carrier-protein] synthase II: fabB (SP4011_18350).
2. Acetoacetyl-[acp] <=> (3R)-3-Hydroxybutanoyl-[acyl-carrier protein]. (3R)-3-Hydroxybutanoyl-[acyl-carrier protein] + NADP+ <=> Acetoacetyl-[acp] + NADPH + H+ (R04533, EC 1.1.1.100). Catalysed by 3-oxoacyl-[acyl-carrier protein] reductase: fabG_1 (SP4011_15190), fabG_2 (SP4011_18360).
3. (3R)-3-Hydroxybutanoyl-[acyl-carrier protein] <=> But-2-enoyl-[acyl-carrier protein]. (3R)-3-Hydroxybutanoyl-[acyl-carrier protein] <=> But-2-enoyl-[acyl-carrier protein] + H2O (R04428, EC 4.2.1.59). Catalysed by 3-hydroxyacyl-[acyl-carrier-protein] dehydratase: fabA (SP4011_18330).
4. But-2-enoyl-[acyl-carrier protein] <=> Butyryl-[acp]. Butyryl-[acp] + NAD+ <=> But-2-enoyl-[acyl-carrier protein] + NADH + H+ (R04429, EC 1.3.1.9). Catalysed by enoyl-[acyl-carrier protein] reductase II: fabK (SP4011_18380).
5. Butyryl-[acp] + Malonyl-[acyl-carrier protein] => 3-Oxohexanoyl-[acp]. Butyryl-[acp] + Malonyl-[acyl-carrier protein] <=> 3-Oxohexanoyl-[acp] + CO2 + Acyl-carrier protein (R04952, EC 2.3.1.179). Catalysed by 3-oxoacyl-[acyl-carrier-protein] synthase II: fabB.
6. 3-Oxohexanoyl-[acp] <=> (3R)-3-Hydroxyhexanoyl-[acyl-carrier protein]. (3R)-3-Hydroxyhexanoyl-[acyl-carrier protein] + NADP+ <=> 3-Oxohexanoyl-[acp] + NADPH + H+ (R04953, EC 1.1.1.100). Catalysed by 3-oxoacyl-[acyl-carrier protein] reductase: fabG_1, fabG_2.
7. (3R)-3-Hydroxyhexanoyl-[acyl-carrier protein] <=> trans-Hex-2-enoyl-[acp]. (3R)-3-Hydroxyhexanoyl-[acyl-carrier protein] <=> trans-Hex-2-enoyl-[acp] + H2O (R04954, EC 4.2.1.59). Catalysed by 3-hydroxyacyl-[acyl-carrier-protein] dehydratase: fabA.
8. trans-Hex-2-enoyl-[acp] <=> Hexanoyl-[acp]. Hexanoyl-[acp] + NAD+ <=> trans-Hex-2-enoyl-[acp] + NADH + H+ (R04955, EC 1.3.1.9). Catalysed by enoyl-[acyl-carrier protein] reductase II: fabK.
9. Hexanoyl-[acp] + Malonyl-[acyl-carrier protein] => 3-Oxooctanoyl-[acp]. Hexanoyl-[acp] + Malonyl-[acyl-carrier protein] <=> 3-Oxooctanoyl-[acp] + CO2 + Acyl-carrier protein (R04957, EC 2.3.1.179). Catalysed by 3-oxoacyl-[acyl-carrier-protein] synthase II: fabB.
10. 3-Oxooctanoyl-[acp] <=> (3R)-3-Hydroxyoctanoyl-[acyl-carrier protein]. (3R)-3-Hydroxyoctanoyl-[acyl-carrier protein] + NADP+ <=> 3-Oxooctanoyl-[acp] + NADPH + H+ (R04536, EC 1.1.1.100). Catalysed by 3-oxoacyl-[acyl-carrier protein] reductase: fabG_1, fabG_2.
11. (3R)-3-Hydroxyoctanoyl-[acyl-carrier protein] <=> trans-Oct-2-enoyl-[acp]. (3R)-3-Hydroxyoctanoyl-[acyl-carrier protein] <=> trans-Oct-2-enoyl-[acp] + H2O (R04537, EC 4.2.1.59). Catalysed by 3-hydroxyacyl-[acyl-carrier-protein] dehydratase: fabA.
12. trans-Oct-2-enoyl-[acp] <=> Octanoyl-[acp]. Octanoyl-[acp] + NAD+ <=> trans-Oct-2-enoyl-[acp] + NADH + H+ (R04958, EC 1.3.1.9). Catalysed by enoyl-[acyl-carrier protein] reductase II: fabK.
13. Octanoyl-[acp] + Malonyl-[acyl-carrier protein] => 3-Oxodecanoyl-[acp]. Octanoyl-[acp] + Malonyl-[acyl-carrier protein] <=> 3-Oxodecanoyl-[acp] + CO2 + Acyl-carrier protein (R04960, EC 2.3.1.179). Catalysed by 3-oxoacyl-[acyl-carrier-protein] synthase II: fabB.
14. 3-Oxodecanoyl-[acp] <=> (3R)-3-Hydroxydecanoyl-[acyl-carrier protein]. (3R)-3-Hydroxydecanoyl-[acyl-carrier protein] + NADP+ <=> 3-Oxodecanoyl-[acp] + NADPH (R04534, EC 1.1.1.100). Catalysed by 3-oxoacyl-[acyl-carrier protein] reductase: fabG_1, fabG_2.
15. (3R)-3-Hydroxydecanoyl-[acyl-carrier protein] <=> trans-Dec-2-enoyl-[acp]. (3R)-3-Hydroxydecanoyl-[acyl-carrier protein] <=> trans-Dec-2-enoyl-[acp] + H2O (R04535, EC 4.2.1.59). Catalysed by 3-hydroxyacyl-[acyl-carrier-protein] dehydratase: fabA.
16. trans-Dec-2-enoyl-[acp] <=> Decanoyl-[acp]. Decanoyl-[acp] + NAD+ <=> trans-Dec-2-enoyl-[acp] + NADH + H+ (R04961, EC 1.3.1.9). Catalysed by enoyl-[acyl-carrier protein] reductase II: fabK.
17. Decanoyl-[acp] + Malonyl-[acyl-carrier protein] => 3-Oxododecanoyl-[acp]. Decanoyl-[acp] + Malonyl-[acyl-carrier protein] <=> 3-Oxododecanoyl-[acp] + CO2 + Acyl-carrier protein (R04963, EC 2.3.1.179). Catalysed by 3-oxoacyl-[acyl-carrier-protein] synthase II: fabB.
18. 3-Oxododecanoyl-[acp] <=> (3R)-3-Hydroxydodecanoyl-[acyl-carrier protein]. (3R)-3-Hydroxydodecanoyl-[acyl-carrier protein] + NADP+ <=> 3-Oxododecanoyl-[acp] + NADPH + H+ (R04964, EC 1.1.1.100). Catalysed by 3-oxoacyl-[acyl-carrier protein] reductase: fabG_1, fabG_2.
19. (3R)-3-Hydroxydodecanoyl-[acyl-carrier protein] <=> trans-Dodec-2-enoyl-[acp]. (3R)-3-Hydroxydodecanoyl-[acyl-carrier protein] <=> trans-Dodec-2-enoyl-[acp] + H2O (R04965, EC 4.2.1.59). Catalysed by 3-hydroxyacyl-[acyl-carrier-protein] dehydratase: fabA.
20. trans-Dodec-2-enoyl-[acp] <=> Dodecanoyl-[acyl-carrier protein]. Dodecanoyl-[acyl-carrier protein] + NAD+ <=> trans-Dodec-2-enoyl-[acp] + NADH + H+ (R04724, EC 1.3.1.9). Catalysed by enoyl-[acyl-carrier protein] reductase II: fabK.
21. Dodecanoyl-[acyl-carrier protein] + Malonyl-[acyl-carrier protein] => 3-Oxotetradecanoyl-[acp]. Dodecanoyl-[acyl-carrier protein] + Malonyl-[acyl-carrier protein] <=> 3-Oxotetradecanoyl-[acp] + CO2 + Acyl-carrier protein (R04726, EC 2.3.1.179). Catalysed by 3-oxoacyl-[acyl-carrier-protein] synthase II: fabB.
22. 3-Oxotetradecanoyl-[acp] <=> (3R)-3-Hydroxytetradecanoyl-[acyl-carrier protein]. (3R)-3-Hydroxytetradecanoyl-[acyl-carrier protein] + NADP+ <=> 3-Oxotetradecanoyl-[acp] + NADPH + H+ (R04566, EC 1.1.1.100). Catalysed by 3-oxoacyl-[acyl-carrier protein] reductase: fabG_1, fabG_2.
23. (3R)-3-Hydroxytetradecanoyl-[acyl-carrier protein] <=> trans-Tetradec-2-enoyl-[acp]. (3R)-3-Hydroxytetradecanoyl-[acyl-carrier protein] <=> trans-Tetradec-2-enoyl-[acp] + H2O (R04568, EC 4.2.1.59). Catalysed by 3-hydroxyacyl-[acyl-carrier-protein] dehydratase: fabA.
24. trans-Tetradec-2-enoyl-[acp] <=> Tetradecanoyl-[acp]. Tetradecanoyl-[acp] + NAD+ <=> trans-Tetradec-2-enoyl-[acp] + NADH + H+ (R04966, EC 1.3.1.9). Catalysed by enoyl-[acyl-carrier protein] reductase II: fabK.
25. Tetradecanoyl-[acp] + Malonyl-[acyl-carrier protein] => 3-Oxohexadecanoyl-[acp]. Tetradecanoyl-[acp] + Malonyl-[acyl-carrier protein] <=> 3-Oxohexadecanoyl-[acp] + CO2 + Acyl-carrier protein (R04968, EC 2.3.1.179). Catalysed by 3-oxoacyl-[acyl-carrier-protein] synthase II: fabB.
26. 3-Oxohexadecanoyl-[acp] <=> (3R)-3-Hydroxypalmitoyl-[acyl-carrier protein]. (3R)-3-Hydroxypalmitoyl-[acyl-carrier protein] + NADP+ <=> 3-Oxohexadecanoyl-[acp] + NADPH + H+ (R04543, EC 1.1.1.100). Catalysed by 3-oxoacyl-[acyl-carrier protein] reductase: fabG_1, fabG_2.
27. (3R)-3-Hydroxypalmitoyl-[acyl-carrier protein] <=> trans-Hexadec-2-enoyl-[acp]. (3R)-3-Hydroxypalmitoyl-[acyl-carrier protein] <=> trans-Hexadec-2-enoyl-[acp] + H2O (R04544, EC 4.2.1.59). Catalysed by 3-hydroxyacyl-[acyl-carrier-protein] dehydratase: fabA.
28. trans-Hexadec-2-enoyl-[acp] <=> Hexadecanoyl-[acp]. Hexadecanoyl-[acp] + NAD+ <=> trans-Hexadec-2-enoyl-[acp] + NADH + H+ (R04969, EC 1.3.1.9). Catalysed by enoyl-[acyl-carrier protein] reductase II: fabK.

## Reaction sequence 2 (genes listed for only part of it)
1. Acetyl-CoA <=> Malonyl-CoA. ATP + Acetyl-CoA + HCO3- <=> ADP + Orthophosphate + Malonyl-CoA (R00742, EC 6.4.1.2). Catalysed by acetyl-CoA carboxylase carboxyl transferase subunit beta: accD (SP4011_18310); acetyl-CoA carboxylase biotin carboxyl carrier protein: accB (SP4011_18340).
2. Malonyl-CoA => Malonyl-[acyl-carrier protein]. Malonyl-CoA + Acyl-carrier protein <=> CoA + Malonyl-[acyl-carrier protein] (R01626, EC 2.3.1.39). Catalysed by [acyl-carrier-protein] S-malonyltransferase: fabD (SP4011_18370).
3. From the substrate of step 1: Acetyl-CoA => Acetyl-[acyl-carrier protein]. Reaction R01624.
4. Acetyl-[acyl-carrier protein] + Malonyl-[acyl-carrier protein] => Acetoacetyl-[acp]. Reaction R04355 (fabB), as in step 1 of reaction sequence 1.
- Alternative to steps 3-4: Acetyl-CoA + Malonyl-[acyl-carrier protein] => Acetoacetyl-[acp]. Acetyl-CoA + Malonyl-[acyl-carrier protein] <=> Acetoacetyl-[acp] + CoA + CO2 (R10707, EC 2.3.1.180). Catalysed by 3-oxoacyl-[acyl-carrier-protein] synthase III: fabH (SP4011_18400).

## Further reactions
- Acyl-[acyl-carrier protein] + Malonyl-[acyl-carrier protein] => 3-Oxoacyl-[acyl-carrier protein]. Acyl-[acyl-carrier protein] + Malonyl-[acyl-carrier protein] <=> 3-Oxoacyl-[acyl-carrier protein] + CO2 + Acyl-carrier protein (R02768, EC 2.3.1.179). Catalysed by 3-oxoacyl-[acyl-carrier-protein] synthase II: fabB.
- 3-Oxoacyl-[acyl-carrier protein] <=> (3R)-3-Hydroxyacyl-[acyl-carrier protein]. (3R)-3-Hydroxyacyl-[acyl-carrier protein] + NADP+ <=> 3-Oxoacyl-[acyl-carrier protein] + NADPH + H+ (R02767, EC 1.1.1.100). Catalysed by 3-oxoacyl-[acyl-carrier protein] reductase: fabG_1, fabG_2.
- (3R)-3-Hydroxyacyl-[acyl-carrier protein] <=> trans-2,3-Dehydroacyl-[acyl-carrier protein]. (3R)-3-Hydroxyacyl-[acyl-carrier protein] <=> trans-2,3-Dehydroacyl-[acyl-carrier protein] + H2O (R10208, EC 4.2.1.59). Catalysed by 3-hydroxyacyl-[acyl-carrier-protein] dehydratase: fabA.
- trans-2,3-Dehydroacyl-[acyl-carrier protein] <=> Acyl-[acyl-carrier protein]. Acyl-[acyl-carrier protein] + NAD+ <=> trans-2,3-Dehydroacyl-[acyl-carrier protein] + NADH + H+ (R01403, EC 1.3.1.9). Catalysed by enoyl-[acyl-carrier protein] reductase II: fabK.
- Hexadecanoyl-[acp] + Malonyl-[acyl-carrier protein] => 3-Oxostearoyl-[acp]. Hexadecanoyl-[acp] + Malonyl-[acyl-carrier protein] <=> 3-Oxostearoyl-[acp] + Acyl-carrier protein + CO2 (R07762, EC 2.3.1.179). Catalysed by 3-oxoacyl-[acyl-carrier-protein] synthase II: fabB.
- 3-Oxostearoyl-[acp] <=> (3R)-3-Hydroxyoctadecanoyl-[acyl-carrier protein]. 3-Oxostearoyl-[acp] + NADPH + H+ <=> (3R)-3-Hydroxyoctadecanoyl-[acyl-carrier protein] + NADP+ (R07763, EC 1.1.1.100). Catalysed by 3-oxoacyl-[acyl-carrier protein] reductase: fabG_1, fabG_2.
- (3R)-3-Hydroxyoctadecanoyl-[acyl-carrier protein] <=> (2E)-Octadecenoyl-[acp]. (3R)-3-Hydroxyoctadecanoyl-[acyl-carrier protein] <=> (2E)-Octadecenoyl-[acp] + H2O (R07764, EC 2.3.1.-, 4.2.1.-). Catalysed by 3-hydroxyacyl-[acyl-carrier-protein] dehydratase: fabA.
- (2E)-Octadecenoyl-[acp] <=> Octadecanoyl-[acyl-carrier protein]. (2E)-Octadecenoyl-[acp] + NADH + H+ <=> Octadecanoyl-[acyl-carrier protein] + NAD+ (R07765, EC 1.3.1.9). Catalysed by enoyl-[acyl-carrier protein] reductase II: fabK.

Name of this pathway: Fatty acid biosynthesis - Streptococcus parapneumoniae
KEGG pathway spam00061
Class: Metabolism > Lipid metabolism

## Modules complete in this genome
- Fatty acid biosynthesis, elongation (M00083)
